Photosynthesis > photophosphorylation > photosystem II > assembly > stabilizing factor (Psb33)
Vanilla planifolia, MapMan bin assignment (PLAZA 5.0)

Identifier: 1.1.1.3.13
Parent bin: Photosynthesis > photophosphorylation > photosystem II > assembly

Genes assigned to this bin (1):
- HPP92_019451
